Na+-translocating Fd:NADH oxidoreductase in Chelativorans AA-79

Genome GCF_029457495.1 (Alphaproteobacteria); 1 of 6 orthologous groups present.

- RnfB, Na+-translocating ferredoxin:NAD+ oxidoreductase RNF, RnfB subunit (COG2878; EC 7.2.1.2): PVE73_RS10345 (WP_277366856.1, 437 aa)
  2 reduced [2Fe-2S]-[ferredoxin] + Na(+)(in) + NAD(+) + H(+) = 2 oxidized [2Fe-2S]-[ferredoxin] + Na(+)(out) + NADH
Not found in this genome: RnfA (COG4657), RnfC (COG4656), RnfD (COG4658), RnfE (COG4660), RnfG (COG4659)
